S-adenosyl-L-methionine biosynthesis in Agromyces intestinalis

Class: Amino-acid biosynthesis. Proteins placed by automatic annotation (unreviewed entries).

Sub-pathway: S-adenosyl-L-methionine from L-methionine
Step 1 of 1: methionine adenosyltransferase (EC 2.5.1.6). Genes: metK (FLP10_16780, A0A5C1YKC2)
  L-methionine + ATP + H2O = S-adenosyl-L-methionine + phosphate + diphosphate [RHEA:21080]
